Fatty acid beta-oxidation in Marinobacter algicola DG893

Class: Lipid metabolism. Proteins placed by automatic annotation (unreviewed entries).

Member: long-chain-acyl-CoA dehydrogenase (EC 1.3.8.8); medium-chain acyl-CoA dehydrogenase (EC 1.3.8.7). Genes: fadE (MDG893_18739, A6F4E5), fadE (MDG893_20044, A6F5T1)
  a long-chain 2,3-saturated fatty acyl-CoA + oxidized [electron-transfer flavoprotein] + H(+) = a long-chain (2E)-enoyl-CoA + reduced [electron-transfer flavoprotein] [RHEA:17721]
  a medium-chain 2,3-saturated fatty acyl-CoA + oxidized [electron-transfer flavoprotein] + H(+) = a medium-chain (2E)-enoyl-CoA + reduced [electron-transfer flavoprotein] [RHEA:14477]
Member: acetyl-CoA C-acyltransferase (EC 2.3.1.16). Genes: fadA (MDG893_08050, A6EWE7)
  an acyl-CoA + acetyl-CoA = a 3-oxoacyl-CoA + CoA [RHEA:21564]
Member: 3-hydroxyacyl-CoA dehydrogenase (EC 1.1.1.35). Genes: MDG893_09676 (A6EUG0), MDG893_08055 (A6EWE8), MDG893_18654 (A6F4C8), MDG893_17047 (A6F647)
  a (3S)-3-hydroxyacyl-CoA + NAD(+) = a 3-oxoacyl-CoA + NADH + H(+) [RHEA:22432]
Other members. Genes: MDG893_02145 (A6F2I7)
